One subsystem of EMBL GEMs Maritalea myrionectae DSM 19524, a genome-scale metabolic model of Maritalea myrionectae DSM 19524: 3 reactions and 1 gene.
The model file names no subsystems; reactions are grouped by the subsystem or pathway that their identifiers have in BiGG, VMH, KEGG or MetaCyc, so a group may be only a fragment of its pathway.

1. D-galactarte transport via proton symport, reversible
   D-Galactarate [extracellular space] + H+ [extracellular space] ⇌ D-Galactarate [cytosol] + H+ [cytosol]

2. D-glucarate transport via proton symport, reversible
   D-Glucarate [extracellular space] + H+ [extracellular space] ⇌ D-Glucarate [cytosol] + H+ [cytosol]

3. 3-phenylpropionate transport via proton symport, reversible
   H+ [extracellular space] + Phenylpropanoate [extracellular space] ⇌ H+ [cytosol] + Phenylpropanoate [cytosol]
   Genes: WP_027834383.1

Subsystem: Putative Transporters